sphingolipid biosynthesis (plants)

Organism: Zea mays Ms71
Source: MaizeGDB_E2P2_Ms71 E2P2 pathway table (computationally predicted pathway/genome database)

Reactions in order:
1. H+ + L-serine + palmitoyl-CoA => CO2 + 3-dehydrosphinganine + coenzyme A (EC 2.3.1.50; SERINE-C-PALMITOYLTRANSFERASE-RXN)
   enzyme: serine C-palmitoyltransferase, encoded by Zm00035ab011480, Zm00035ab092120, Zm00035ab092630, Zm00035ab096330, Zm00035ab116010, Zm00035ab138890, Zm00035ab169290, Zm00035ab173820, Zm00035ab175700, Zm00035ab175710, Zm00035ab183440, Zm00035ab222240, Zm00035ab266340, Zm00035ab266350, Zm00035ab314110, Zm00035ab322320, Zm00035ab377460, Zm00035ab393290, Zm00035ab407980, Zm00035ab413200, Zm00035ab428280, Zm00035ab451020
2. 3-dehydrosphinganine + NADPH + H+ => sphinganine + NADP+ (EC 1.1.1.102; 3-DEHYDROSPHINGANINE-REDUCTASE-RXN)
   enzyme: 3-dehydrosphinganine reductase, encoded by Zm00035ab194280, Zm00035ab261170
3. sphinganine + an acyl-CoA => a dihydroceramide + coenzyme A + H+ (EC 2.3.1.24; RXN-7792)
   no enzyme is linked to this step in the database
4. a dihydroceramide + a sterol 3-glucoside => a β-D-glucosyl-N-acylsphinganine + a sterol (EC 2.4.1; RXN-7801)
   no enzyme is linked to this step in the database
5. UDP-α-D-glucose + a dihydroceramide => a β-D-glucosyl-N-acylsphinganine + UDP + H+ (EC 2.4.1.80; RXN-7793)
   enzyme: ceramide glucosyltransferase, encoded by Zm00035ab137160, Zm00035ab379020
   follows step 3
6. a β-D-glucosyl-N-acylsphinganine + dioxygen + 2 ferrocytochrome b5 + 2 H+ => a β-D-glucosyl-N-acylsphingosine + 2 ferricytochrome b5 + 2 H2O (EC 1.14.19.17; RXN-11341)
   enzyme: sphingolipid 4-desaturase, encoded by Zm00035ab077710, Zm00035ab440420
   follows step 4
7. a dihydroceramide + dioxygen + 2 ferrocytochrome b5 + 2 H+ => a (C18)-phytoceramide + H2O + 2 ferricytochrome b5 (EC 1.14.18.5; RXN-14250)
   no enzyme is linked to this step in the database
   follows step 3
8. a (C18)-phytoceramide + dioxygen + 2 ferrocytochrome b5 + 2 H+ => an (8E)-4-hydroxysphing-8-enine ceramide + 2 ferricytochrome b5 + 2 H2O (EC 1.14.19.29; RXN-7798)
   enzyme: sphingolipid 8-(E/Z)-desaturase, encoded by Zm00035ab100620, Zm00035ab167520, Zm00035ab167530, Zm00035ab322760
9. a dihydroceramide + ATP => a dihydroceramide 1-phosphate + ADP + H+ (EC 2.7.1.138; RXN-7799)
   enzyme: ceramide kinase, encoded by Zm00035ab192300
   follows step 3
10. a dihydroceramide + dioxygen + 2 ferrocytochrome b5 + 2 H+ => a (2'R)-2'-hydroxydihydroceramide + 2 ferricytochrome b5 + H2O (EC 1.14.18.7; RXN-7796)
   enzyme: dihydroceramide fatty acyl 2-hydroxylase, encoded by Zm00035ab033770, Zm00035ab061020
   follows step 3
11. a 1-phosphatidyl-1D-myo-inositol + a dihydroceramide => an inositol phosphodihydroceramide + a 1,2-diacyl-sn-glycerol (EC 2.7.1; RXN-7795)
   no enzyme is linked to this step in the database
   follows step 3
12. sphinganine + ATP => H+ + sphinganine 1-phosphate + ADP (EC 2.7.1.91; SPHINGANINE-KINASE-RXN)
   enzyme: sphingosine kinase, encoded by Zm00035ab031470, Zm00035ab044920, Zm00035ab109930, Zm00035ab178160, Zm00035ab337510, Zm00035ab444490
   follows step 2
13. sphinganine + dioxygen + 2 ferrocytochrome b5 + 2 H+ => phytosphingosine + H2O + 2 ferricytochrome b5 (EC 1.14.18.5; RXN3O-1380)
   enzyme: sphingolipid C4-monooxygenase, encoded by Zm00035ab112760, Zm00035ab162910, Zm00035ab175250, Zm00035ab197790, Zm00035ab201020, Zm00035ab203990, Zm00035ab208380, Zm00035ab264100, Zm00035ab282670, Zm00035ab290400, Zm00035ab303370, Zm00035ab373280, Zm00035ab386310
   follows step 2

Genes (54): Zm00035ab011480, Zm00035ab092120, Zm00035ab092630, Zm00035ab096330, Zm00035ab116010, Zm00035ab138890, Zm00035ab169290, Zm00035ab173820, Zm00035ab175700, Zm00035ab175710, Zm00035ab183440, Zm00035ab222240, Zm00035ab266340, Zm00035ab266350, Zm00035ab314110, Zm00035ab322320, Zm00035ab377460, Zm00035ab393290, Zm00035ab407980, Zm00035ab413200, Zm00035ab428280, Zm00035ab451020, Zm00035ab194280, Zm00035ab261170, Zm00035ab137160, Zm00035ab379020, Zm00035ab077710, Zm00035ab440420, Zm00035ab100620, Zm00035ab167520, Zm00035ab167530, Zm00035ab322760, Zm00035ab192300, Zm00035ab033770, Zm00035ab061020, Zm00035ab031470, Zm00035ab044920, Zm00035ab109930, Zm00035ab178160, Zm00035ab337510, Zm00035ab444490, Zm00035ab112760, Zm00035ab162910, Zm00035ab175250, Zm00035ab197790, Zm00035ab201020, Zm00035ab203990, Zm00035ab208380, Zm00035ab264100, Zm00035ab282670, Zm00035ab290400, Zm00035ab303370, Zm00035ab373280, Zm00035ab386310

Identifier: PWY-5129
Synonyms: ceramide biosynthesis (plants)
Pathway class: Sphingolipid Biosynthesis
Evidence in the reference record: computational

Summary (from the reference record of this pathway):
General Background Sphingolipids are ubiquitous components of eukaryotic cells. They are composed of a long-chain base (amino alcohol), an amide linked fatty acyl chain, and a polar head. The predominant long-chain bases in plants are C18 amino alcohols, with sphinganine, 4-hydroxysphinganine, and 4-hydroxy-8-sphingenine being the prevalent long-chain bases. Whilst, the prevalent long-chain bases of many mammalian sphingolipids, sphingosine (4-sphingenine), is found only in trace amounts in plants. The predominant fatty acyl chains in plants are alpha-hydroxy fatty acids, with saturated C22 to C26 hydroxy fatty acyl chains, especially 2-hydroxylignoceric acid, are the most common ones. Ceramide (without a polar head group), glucosylceramide, and derivatives of inositolphosphorylceramide are the predominant plant sphingolipids. Sphingomyelin, which has phosphocholine as the polar head group and is the major phosphosphingolipid in animals, has not been detected in plants. On the other hand, yeast contains exclusively inositolphosphorylceramides. Species- and tissue-specific diversity of the long-chain base and fatty acyl chain exists in plant glucosylceramides. In general, seed glucosylceramides are enriched with dihydroxy long-chain bases and C16 to C20 saturated hydroxy fatty acids. In contrast, leaves are enriched with trihydroxy long-chain bases and very long-chain (C20 to C26) saturated and monoenoic hydroxy fatty acids. Monoenoic hydroxyl fatty acids are predominantly found in glucosylceramides from cold hardy crops and Arabidopsis. It is estimated that sphingolipids account for up to 10% of total lipids in plants. Glucosylceramide is the major sphingolipid. It is a significant lipid component of the plant cell plasma and tonoplast. While our knowledge of sphingolipid functions are mainly learned from studies in mammals and yeast, plant sphingolipids are thought to serve as membrane structural components and signal molecules. About This Pathway Two mechanisms were shown for ceramide formation via condensation of a fatty acyl group with the amino group of a long chain base. One utilizes acyl-CoAs and is catalyzed by sphinganine N-acyltransferase, the other uses free fatty acids by ceramide synthase. The sphinganine N-acyltransferase route is most likely the major route in plants. The relative activity of sphinganine N-acyltransferase using acyl-CoA of varying chain length from 16 to 24 carbons parallel the distribution of fatty acyl chains in glucosylceramides from different plant sources. It suggests that sphinganine N-acyltransferase plays a key role in determining the respective acyl chain composition of naturally occurring plant glucosylceramides. Although hydroxylation of the long chain base can occur with free sphinganine, hydroxylation and desaturation of long chain bases, as well as alpha-hydroxylation of fatty acyl chains, occur primarily after the formation of ceramides.
